# Taurine and hypotaurine metabolism - Ustilaginoidea virens
KEGG pathway uvi00430
Organism: Ustilaginoidea virens (Eukaryotes > Fungi > Ascomycetes > Sordariomycetes)
Derived from the reference map by orthology, which does not show that the pathway is active here.
Only part of this genome's gene assignments is listed here.
Class: Metabolism > Metabolism of other amino acids

Reactions
* Acetyl phosphate <=> Acetate. ATP + Acetate <=> ADP + Acetyl phosphate (R00315, EC 2.7.2.1). Catalysed by acetate kinase: UV8b_01243 (66062021).
* L-Cysteine => 3-Sulfino-L-alanine. L-Cysteine + Oxygen <=> 3-Sulfino-L-alanine (R00893, EC 1.13.11.20). Catalysed by cysteine dioxygenase: UV8b_06796 (66067573).
* L-Cysteate => Taurine. L-Cysteate <=> Taurine + CO2 (R01682, EC 4.1.1.15). Catalysed by glutamate decarboxylase: UV8b_05401 (66066178), UV8b_06120 (66066897).
* L-Glutamate => 2-Oxoglutarate. L-Glutamate + NAD+ + H2O <=> 2-Oxoglutarate + Ammonia + NADH + H+ (R00243, EC 1.4.1.2). Catalysed by glutamate dehydrogenase: UV8b_07879 (66068656).
* Taurine => 5-L-Glutamyl-taurine. (5-L-Glutamyl)-peptide + Taurine <=> Peptide + 5-L-Glutamyl-taurine (R01687, EC 2.3.2.2). Catalysed by gamma-glutamyltranspeptidase / glutathione hydrolase: UV8b_00599 (66061377), UV8b_01341 (66062119), UV8b_07646 (66068423).
* 3-Sulfino-L-alanine => Hypotaurine. 3-Sulfino-L-alanine <=> Hypotaurine + CO2 (R02466, EC 4.1.1.15). Catalysed by glutamate decarboxylase: UV8b_05401, UV8b_06120.
